Organism: Salmonella enterica subsp. arizonae serovar 62:z4,z23:-. Proteins placed by automatic annotation (unreviewed entries).

Member: 2-dehydro-3-deoxy-phosphogluconate aldolase (EC 4.1.2.14); (4S)-4-hydroxy-2-oxoglutarate aldolase (EC 4.1.3.42). Genes: SARI_01062 (A9MNE7)
  2-dehydro-3-deoxy-6-phospho-D-gluconate = D-glyceraldehyde 3-phosphate + pyruvate [RHEA:17089]
  (4S)-4-hydroxy-2-oxoglutarate = glyoxylate + pyruvate [RHEA:35639]

Pathway: glyoxylate and dicarboxylate metabolism (carbohydrate metabolism) in Salmonella enterica subsp. arizonae serovar 62:z4,z23:-.
